Pathway: Phagosome - Corvus cornix (hooded crow)
KEGG pathway ccw04145
Organism: Corvus cornix (hooded crow) (Eukaryotes > Animals > Birds > Passeriformes)
Projected from a reference pathway through KEGG orthologs, so not all of it need apply to this organism.
Class: Cellular Processes > Transport and catabolism

Phagocytosis is the process of taking in relatively large particles by a cell, and is a central mechanism in the tissue remodeling, inflammation, and defense against infectious agents. A phagosome is formed when the specific receptors on the phagocyte surface recognize ligands on the particle surface. After formation, nascent phagosomes progressively acquire digestive characteristics. This maturation of phagosomes involves regulated interaction with the other membrane organelles, including recycling endosomes, late endosomes and lysosomes. The fusion of phagosomes and lysosomes releases toxic products that kill most bacteria and degrade them into fragments. However, some bacteria have strategies to escape the bactericidal mechanisms associated with phagocytosis and survive within host phagocytes.

[Interactions and regulation (reference wiring, genes placed by orthology)]
- The complex of EEA1 + RAB5A/RAB5C binds PIK3C3.
- The complex of DYNC1H1 group (DYNC1H1, DYNC2H1, DYNC1I1, DYNC1I2, DYNC1LI2, DYNC1LI1) + RAB7A/RAB7B + RILP binds the complex of TUBA8 group (TUBA8, TUBAL3, 104688184 [TUBA], 104692452 [TUBA], 104693949 [TUBA], 120410287 [TUBA]) + TUBB6 group (TUBB6, TUBB1, TUBB3, TUBB4B, 104688225 [TUBB]).
- TUBA8 group binds TUBB6 group.

[Genes]
- SNAP23 (104683128): synaptosomal-associated protein 23 [K08508]
- RAB7A (104683283): ras-related protein Rab-7a [K07897; EC 3.6.5.2]
- MON1A (104683428): LOW QUALITY PROTEIN: vacuolar fusion protein MON1 homolog A [K20195]
- SEC61A1 (104683473): LOW QUALITY PROTEIN: protein transport protein Sec61 subunit alpha [K10956]
- ATG16L1 (104683676): autophagy-related protein 16-1 isoform X2 [K17890]
- DYNLRB1 (104683786): dynein light chain roadblock-type 1 [K10419]
- MAP1LC3A (104683787): microtubule-associated proteins 1A/1B light chain 3A [K10435]
- ANPEP (104683858): aminopeptidase N [K11140; EC 3.4.11.2]
- ATP6V1D (104683864): V-type proton ATPase subunit D [K02149]
- RAB27A (104684021): ras-related protein Rab-27A [K07885]
- THBS1 (104684025): thrombospondin-1 [K16857]
- THBS2 (104684330): thrombospondin-2 isoform X2 [K04659]
- ATP6V0C (104684642): V-type proton ATPase 16 kDa proteolipid subunit [K02155]
- DCTN5 (104684732): dynactin subunit 5 [K10427]
- ACTB (104684799): actin, cytoplasmic 1 [K05692]
- CCZ1 (104684849): vacuolar fusion protein CCZ1 homolog [K27045]
- RAC1 (104684856): ras-related C3 botulinum toxin substrate 1 isoform X1 [K04392]
- ATP6V1C2 (104685440): V-type proton ATPase subunit C 2 isoform X1 [K02148]
- COLEC11 (104685461): collectin-11 isoform X1 [K10066]
- DYNC2LI1 (104685680): cytoplasmic dynein 2 light intermediate chain 1 isoform X3 [K10417]
- SEC61B (104685816): protein transport protein Sec61 subunit beta [K09481]
- CYBB (104686217): cytochrome b-245 heavy chain [K21421; EC 1.-.-.-]
- DYNLT3 (104686219): dynein light chain Tctex-type 3 [K10420]
- LAMP1 (104686321): lysosome-associated membrane glycoprotein 1 [K06528]
- ITGB1 (104686529): integrin beta-1 isoform X1 [K05719]
- DCTN3 (104686556): dynactin subunit 3 [K10425]
- ITGA2 (104686657): integrin alpha-2 isoform X1 [K06481]
- PIK3R1 (104686712): phosphatidylinositol 3-kinase regulatory subunit alpha isoform X1 [K02649]
- 104686818: V-type proton ATPase subunit S1 [K03662]
- CD36 (104686891): platelet glycoprotein 4 [K06259]
- ATP6V1A (104687098): V-type proton ATPase catalytic subunit A [K02145; EC 7.1.2.2]
- UVRAG (104687159): UV radiation resistance-associated gene protein isoform X3 [K21249]
- ATG3 (104687201): ubiquitin-like-conjugating enzyme ATG3 [K08343]
- TUBB6 (104687268): tubulin beta-6 chain [K07375]
- OSBPL1A (104687317): oxysterol-binding protein-related protein 1 isoform X1 [K20174]
- COLEC12 (104687354): collectin-12 [K10062]
- DYNC1LI2 (104687406): cytoplasmic dynein 1 light intermediate chain 2 [K10416]
- TUBB1 (104687625): tubulin beta-1 chain isoform X1 [K07375]
- OSBPL2 (104687639): oxysterol-binding protein-related protein 2 [K20174]
- MMP9 (104687728): matrix metalloproteinase-9 [K01403; EC 3.4.24.35]
- 104687838: bactericidal permeability-increasing protein-like [K25374]
- 104687846: bactericidal permeability-increasing protein [K25374]
- RUBCN (104687942): LOW QUALITY PROTEIN: run domain Beclin-1-interacting and cysteine-rich domain-containing protein [K19330]
- PIK3CA (104688020): phosphatidylinositol 4,5-bisphosphate 3-kinase catalytic subunit alpha isoform [K00922; EC 2.7.1.153]
- 104688131: intestinal-type alkaline phosphatase-like isoform X2 [K01077; EC 3.1.3.1]
- 104688132: intestinal-type alkaline phosphatase isoform X1 [K01077; EC 3.1.3.1]
- 104688184: tubulin alpha-3 chain [K07374]
- 104688225: LOW QUALITY PROTEIN: tubulin beta-2 chain [K07375]
- VPS39 (104688233): vam6/Vps39-like protein isoform X1 [K20183]
- TLR4 (104688244): toll-like receptor 4 [K10160]
- CTSD (104688249): cathepsin D [K01379; EC 3.4.23.5]
- GAPVD1 (104688395): GTPase-activating protein and VPS9 domain-containing protein 1 isoform X1 [K27566]
- ATP6V1G1 (104688445): V-type proton ATPase subunit G 1 [K02152]
- DNM1 (104688460): dynamin-1 isoform X1 [K01528; EC 3.6.5.5]
- 104688542: LOW QUALITY PROTEIN: dynein light chain 1, cytoplasmic [K10418]
- 104688543: dynein light chain 1, cytoplasmic [K10418]
- HVCN1 (104688681): voltage-gated hydrogen channel 1 [K22644]
- ATP6V0A2 (104688729): V-type proton ATPase 116 kDa subunit a2 [K02154]
- SCARB1 (104688736): scavenger receptor class B member 1 isoform X1 [K13885]
- VPS33A (104688828): vacuolar protein sorting-associated protein 33A [K20182]
- DYNC1H1 (104688833): cytoplasmic dynein 1 heavy chain 1 [K10413]
- VPS41 (104688898): vacuolar protein sorting-associated protein 41 homolog isoform X3 [K20184]
- SEC61G (104688920): protein transport protein Sec61 subunit gamma [K07342]
- ACTR10 (104688978): actin-related protein 10 [K16576]
- PIK3R4 (104689019): phosphoinositide 3-kinase regulatory subunit 4 isoform X1 [K08333; EC 2.7.11.1]
- RAB5A (104689064): ras-related protein Rab-5A [K07887]
- 104689211: macrophage mannose receptor 1 [K06560]
- 104689212: macrophage mannose receptor 1-like [K06560]
- 104689213: macrophage mannose receptor 1-like isoform X2 [K06560]
- 104689214: macrophage mannose receptor 1-like isoform X1 [K06560]
- 104689215: macrophage mannose receptor 1-like isoform X1 [K06560]
- DYNC1LI1 (104689291): cytoplasmic dynein 1 light intermediate chain 1 [K10416]
- DYNC1I1 (104689331): cytoplasmic dynein 1 intermediate chain 1 isoform X1 [K10415]
- ATP6V0E1 (104689503): V-type proton ATPase subunit e 1 [K02153]
- DCTN4 (104689569): dynactin subunit 4 isoform X1 [K10426]
- CANX (104689588): calnexin [K08054]
- SYK (104689725): tyrosine-protein kinase SYK isoform X1 [K05855; EC 2.7.10.2]
- DYNLT1 (104689821): dynein light chain Tctex-type 1 [K10420]
- DYNC2H1 (104690111): cytoplasmic dynein 2 heavy chain 1 isoform X1 [K10414]
- 104690216: pulmonary surfactant-associated protein A-like [K10067]
- SFTPD (104690217): pulmonary surfactant-associated protein D [K10067]
- M6PR (104690270): LOW QUALITY PROTEIN: cation-dependent mannose-6-phosphate receptor [K10089]
- ATP6V1H (104690391): V-type proton ATPase subunit H [K02144]
- ATG12 (104690495): ubiquitin-like protein ATG12 [K08336]
- STX7 (104690588): syntaxin-7 [K08488]
- 104690679: LOW QUALITY PROTEIN: toll-like receptor 6 [K10169]
- 104690680: toll-like receptor 1 [K05398]
- STX18 (104690908): syntaxin-18 [K08492]
- DYNLL2 (104690978): dynein light chain 2, cytoplasmic isoform X1 [K10418]
- RABGEF1 (104691078): rab5 GDP/GTP exchange factor isoform X1 [K20131]
- RILP (104691212): rab-interacting lysosomal protein [K13883]
- VAMP7 (104691594): vesicle-associated membrane protein 7 [K08515]
- ATG5 (104691757): autophagy protein 5 isoform X5 [K08339]
- ATP6V0D1 (104691774): V-type proton ATPase subunit d 1 [K02146]
- MAP1LC3B (104691915): microtubule-associated proteins 1A/1B light chain 3B [K10435]
- TUBB3 (104691940): tubulin beta-3 chain [K07375]
- GABARAPL2 (104691966): gamma-aminobutyric acid receptor-associated protein-like 2 [K08341]
- CTSL (104692009): procathepsin L [K01365; EC 3.4.22.15]
- VPS11 (104692160): vacuolar protein sorting-associated protein 11 homolog [K20179]
- ATP6V1E1 (104692248): V-type proton ATPase subunit E 1 [K02150]
- TUBA8 (104692253): tubulin alpha-8 chain [K07374]
- RAB7B (104692360): ras-related protein Rab-7b isoform X1 [K07898]
- LYZ (104692444): lysozyme C [K13915; EC 3.2.1.17]
- 104692452: tubulin alpha-8 chain [K07374]
- 104692504: LOW QUALITY PROTEIN: uncharacterized protein LOC104692504 [K04011]
- ATP6V1C1 (104692705): V-type proton ATPase subunit C 1 [K02148]
- ATP6V0D2 (104692772): V-type proton ATPase subunit d 2 [K02146]
- TCIRG1 (104693012): V-type proton ATPase 116 kDa subunit a3 [K02154]
- PIK3CB (104693039): phosphatidylinositol 4,5-bisphosphate 3-kinase catalytic subunit beta isoform isoform X1 [K00922; EC 2.7.1.153]
- 104693042: vesicle-associated membrane protein 3-like isoform X1 [K13504]
- VAMP3 (104693270): vesicle-associated membrane protein 3 [K13505]
- PIK3CD (104693336): phosphatidylinositol 4,5-bisphosphate 3-kinase catalytic subunit delta isoform [K00922; EC 2.7.1.153]
- NCF2 (104693619): neutrophil cytosol factor 2 isoform X4 [K08010]
- ITGAV (104693720): integrin alpha-V [K06487]
- MAP1LC3C (104693795): microtubule-associated proteins 1A/1B light chain 3C [K10435]
- PIKFYVE (104693820): 1-phosphatidylinositol 3-phosphate 5-kinase isoform X4 [K00921; EC 2.7.1.150]
- DYNC1I2 (104693881): cytoplasmic dynein 1 intermediate chain 2 isoform X1 [K10415]
- PLA2R1 (104693936): secretory phospholipase A2 receptor isoform X2 [K06560]
- 104693949: LOW QUALITY PROTEIN: tubulin alpha-4A chain [K07374]
- ITGB5 (104694025): integrin beta-5 [K06588]
- MARCO (104694053): macrophage receptor MARCO isoform X2 [K13884]
- LAMP2 (104694434): LOW QUALITY PROTEIN: lysosome-associated membrane glycoprotein 2 [K06528]
- ATG4A (104694482): cysteine protease ATG4A isoform X2 [K08342; EC 3.4.22.-]
- SEC61A2 (104694503): protein transport protein Sec61 subunit alpha isoform X2 [K10956]
- PIK3C3 (104694819): phosphatidylinositol 3-kinase catalytic subunit type 3 isoform X1 [K00914; EC 2.7.1.137]
- ATP6V1B2 (104694843): LOW QUALITY PROTEIN: V-type proton ATPase subunit B, brain isoform [K02147]
- NOS1 (104695038): nitric oxide synthase, brain isoform X1 [K13240; EC 1.14.13.39]
- ATG4C (104695141): cysteine protease ATG4C [K08342; EC 3.4.22.-]
- PIK3R3 (104695234): phosphatidylinositol 3-kinase regulatory subunit gamma [K02649]
- ATP6V0B (104695263): V-type proton ATPase 21 kDa proteolipid subunit [K03661]
- ATP6V1G3 (104695413): V-type proton ATPase subunit G 3 [K02152]
- DNM3 (104695448): dynamin-3 isoform X1 [K01528; EC 3.6.5.5]
- SEC22B (104695601): vesicle-trafficking protein SEC22b [K08517]
- ACTR1A (104695637): alpha-centractin [K16575]
- THBS4 (104695692): thrombospondin-4 [K04659]
- ATG7 (104695749): ubiquitin-like modifier-activating enzyme ATG7 isoform X2 [K08337]
- NCF1 (104695773): neutrophil cytosol factor 1 isoform X1 [K08011]
- 104695782: myeloperoxidase-like [K10789; EC 1.11.2.2]
- 104695807: myeloperoxidase [K10789; EC 1.11.2.2]
- TUBAL3 (104695968): tubulin alpha chain-like 3 [K07374]
- GABARAPL1 (104696137): gamma-aminobutyric acid receptor-associated protein-like 1 [K08341]
- ATP6V0A4 (104696215): V-type proton ATPase 116 kDa subunit a [K02154]
- NCF4 (104696285): neutrophil cytosol factor 4 isoform X2 [K08012]
- RAC2 (104696295): ras-related C3 botulinum toxin substrate 2 [K07860]
- EEA1 (104696453): early endosome antigen 1 isoform X1 [K12478]
- ATG4B (104696748): cysteine protease ATG4B [K08342; EC 3.4.22.-]
- DCTN6 (104696836): dynactin subunit 6 [K10428]
- CTSB (104696872): LOW QUALITY PROTEIN: cathepsin B [K01363; EC 3.4.22.1]
- PIK3R2 (104696977): phosphatidylinositol 3-kinase regulatory subunit beta [K02649]
- 104696999: mast cell protease 1A-like [K01319; EC 3.4.21.20]
- TLR2 (104697168): toll-like receptor 2 [K10159]
- COMP (104697387): LOW QUALITY PROTEIN: cartilage oligomeric matrix protein [K04659]
- RAB5C (104697759): ras-related protein Rab-5C [K07889]
- ATP6V0A1 (104697763): V-type proton ATPase 116 kDa subunit a1 isoform X1 [K02154]
- BECN1 (104697768): beclin-1 isoform X1 [K08334]
- 104697786: mast cell protease 1A-like [K01319; EC 3.4.21.20]
- ATP6V0E2 (104697907): V-type proton ATPase subunit e 2 [K02153]
- HGS (104698230): hepatocyte growth factor-regulated tyrosine kinase substrate isoform X1 [K12182]
- ITGB2 (104698247): integrin beta-2 [K06464]
- VPS18 (104698338): vacuolar protein sorting-associated protein 18 homolog [K20181]
- CFTR (104698445): cystic fibrosis transmembrane conductance regulator [K05031; EC 5.6.1.6]
- MRC2 (104698488): C-type mannose receptor 2 isoform X1 [K06560]
- ITGB3 (104698490): integrin beta-3 isoform X1 [K06493]
- ALPL (104698589): alkaline phosphatase, tissue-nonspecific isozyme isoform X1 [K01077; EC 3.1.3.1]
- 109144626: T-cell immunoglobulin and mucin domain-containing protein 4-like isoform X1 [K26936]
- 120409612: LOW QUALITY PROTEIN: toll-like receptor 2 type-1 [K10159]
- TUBB4B (120409623): tubulin beta-4B chain [K07375]
- ALB (120409897): albumin [K16141]
- 120410287: tubulin alpha-5 chain [K07374]
- CYBA (120410609): cytochrome b-245 light chain [K08009]
- ACTG1 (120410965): LOW QUALITY PROTEIN: actin, cytoplasmic 2 [K05692]
- 120411068: bactericidal permeability-increasing protein-like [K25374]
- ATP6V1F (120411927): V-type proton ATPase subunit F [K02151]
- 120412065: antigen peptide transporter 1-like [K05653; EC 7.4.2.14]
- 120412070: LOW QUALITY PROTEIN: antigen peptide transporter 2-like [K05654; EC 7.4.2.14]
- 120412174: LOW QUALITY PROTEIN: class II histocompatibility antigen, B-L beta chain-like [K06752]
- 120412176: class I histocompatibility antigen, F10 alpha chain-like [K06751]
- DNM2 (120412238): dynamin-2 isoform X1 [K23484; EC 3.6.5.5]
- ATG4D (120412241): cysteine protease ATG4D [K08342; EC 3.4.22.-]

[Compounds on the reference map, across all species]
1-Phosphatidyl-1D-myo-inositol 3-phosphate

[Related pathways]
- Lysosome biogenesis; Endocytosis; Efferocytosis; Toll-like receptor signaling pathway
